# Galactose metabolism - Kozakia baliensis
KEGG pathway kba00052
Organism: Kozakia baliensis (Prokaryotes > Bacteria > Alphaproteobacteria > Kozakia)
Genes are placed on KEGG's reference pathway by orthology. The organism may not use every step.
Only part of this genome's gene assignments is listed here.
Class: Metabolism > Carbohydrate metabolism

Galactonate degradation, De Ley-Doudoroff pathway, galactonate => glycerate-3P (module M00552, complete in this genome)
1. D-Galactonate => 2-Dehydro-3-deoxy-D-galactonate. D-Galactonate <=> 2-Dehydro-3-deoxy-D-galactonate + H2O (R03033, EC 4.2.1.6). Catalysed by galactonate dehydratase: A0U89_12720.
2. 2-Dehydro-3-deoxy-D-galactonate => 2-Dehydro-3-deoxy-6-phospho-D-galactonate. ATP + 2-Dehydro-3-deoxy-D-galactonate <=> ADP + 2-Dehydro-3-deoxy-6-phospho-D-galactonate (R03387, EC 2.7.1.58). Catalysed by 2-dehydro-3-deoxygalactonokinase: A0U89_12730.
3. 2-Dehydro-3-deoxy-6-phospho-D-galactonate => D-Glyceraldehyde 3-phosphate. 2-Dehydro-3-deoxy-6-phospho-D-galactonate <=> Pyruvate + D-Glyceraldehyde 3-phosphate (R01064, EC 4.1.2.21). Catalysed by 2-dehydro-3-deoxyphosphogalactonate aldolase: A0U89_12725.
4. D-Glyceraldehyde 3-phosphate => 3-Phospho-D-glyceroyl phosphate. D-Glyceraldehyde 3-phosphate + Orthophosphate + NAD+ <=> 3-Phospho-D-glyceroyl phosphate + NADH + H+ (R01061, EC 1.2.1.12). Catalysed by glyceraldehyde 3-phosphate dehydrogenase (phosphorylating): gapA (A0U89_00775).
5. 3-Phospho-D-glyceroyl phosphate => 3-Phospho-D-glycerate. ATP + 3-Phospho-D-glycerate <=> ADP + 3-Phospho-D-glyceroyl phosphate (R01512, EC 2.7.2.3). Catalysed by phosphoglycerate kinase: pgk (A0U89_00770).

Galactose degradation, Leloir pathway, galactose => alpha-D-glucose-1P (module M00632, partly present)
1. D-Galactose <=> alpha-D-Galactose (R10619, EC 5.1.3.3). Catalysed by aldose 1-epimerase: A0U89_03580, A0U89_10280.
2. alpha-D-Galactose => alpha-D-Galactose 1-phosphate. Reaction R01092.
3. alpha-D-Galactose 1-phosphate + UDP-glucose <=> UDP-alpha-D-galactose + D-Glucose 1-phosphate. Reaction R00955.
4. UDP-alpha-D-galactose <=> UDP-glucose. UDP-glucose <=> UDP-alpha-D-galactose (R00291, EC 5.1.3.2). Catalysed by UDP-glucose 4-epimerase: A0U89_06215.

Further reactions
  Galactitol => D-Tagatose. Galactitol + NAD+ <=> D-Tagatose + NADH + H+ (R02928, EC 1.1.1.16). Catalysed by galactitol 2-dehydrogenase / sorbitol dehydrogenase: A0U89_06425.
  D-Galactose => D-Galactono-1,4-lactone. D-Galactose + NAD+ <=> D-Galactono-1,4-lactone + NADH + H+ (R01094, EC 1.1.1.48). Catalysed by D-galactose 1-dehydrogenase: A0U89_02165.
  D-Galactose => D-Galactono-1,4-lactone. D-Galactose + NADP+ <=> D-Galactono-1,4-lactone + NADPH + H+ (R01097, EC 1.1.1.48). Catalysed by D-galactose 1-dehydrogenase: A0U89_02165.
  alpha-D-Glucose <=> alpha-D-Glucose 6-phosphate. ATP + alpha-D-Glucose <=> ADP + alpha-D-Glucose 6-phosphate (R01786, EC 2.7.1.2). Catalysed by glucokinase: A0U89_07340.
  Sucrose => D-Glucose + D-Fructose. Sucrose + H2O <=> D-Fructose + D-Glucose (R00801, EC 3.2.1.20). Catalysed by alpha-glucosidase: A0U89_00085.
  D-Glucose 1-phosphate <=> UDP-glucose. UTP + D-Glucose 1-phosphate <=> Diphosphate + UDP-glucose (R00289, EC 2.7.7.9). Catalysed by UTP--glucose-1-phosphate uridylyltransferase: A0U89_07680.
  D-Glucose 1-phosphate <=> alpha-D-Glucose 6-phosphate (R00959, EC 5.4.2.2). Catalysed by phosphoglucomutase: A0U89_11495.

Modules complete in this genome
  Galactonate degradation, De Ley-Doudoroff pathway, galactonate => glycerate-3P (M00552)
